Thiamine diphosphate biosynthesis in Caulobacter henricii

Class: Cofactor biosynthesis. Proteins placed by automatic annotation (unreviewed entries).

Sub-pathway: thiamine phosphate from 4-amino-2-methyl-5-diphosphomethylpyrimidine and 4-methyl-5-(2-phosphoethyl)-thiazole
Step 1 of 1: thiamine phosphate synthase (EC 2.5.1.3). Genes: thiE (AQ619_15215, A0A0P0P219)
  2-(2-carboxy-4-methylthiazol-5-yl)ethyl phosphate + 4-amino-2-methyl-5-(diphosphooxymethyl)pyrimidine + 2 H(+) = thiamine phosphate + CO2 + diphosphate [RHEA:47848]
  2-[(2R,5Z)-2-carboxy-4-methylthiazol-5(2H)-ylidene]ethyl phosphate + 4-amino-2-methyl-5-(diphosphooxymethyl)pyrimidine + 2 H(+) = thiamine phosphate + CO2 + diphosphate [RHEA:47844]
  4-methyl-5-(2-phosphooxyethyl)-thiazole + 4-amino-2-methyl-5-(diphosphooxymethyl)pyrimidine + H(+) = thiamine phosphate + diphosphate [RHEA:22328]

Sub-pathway: thiamine diphosphate from thiamine phosphate
Step 1 of 1: thiamine-phosphate kinase (EC 2.7.4.16). Genes: thiL (AQ619_09950, A0A0P0P054)
  thiamine phosphate + ATP = thiamine diphosphate + ADP [RHEA:15913]

Not placed at a step:
Member: phosphomethylpyrimidine synthase (EC 4.1.99.17). Genes: thiC (AQ619_11455, A0A0P0P080)
  5-amino-1-(5-phospho-beta-D-ribosyl)imidazole + S-adenosyl-L-methionine = 4-amino-2-methyl-5-(phosphooxymethyl)pyrimidine + CO + 5'-deoxyadenosine + formate + L-methionine + 3 H(+) [RHEA:24840]
Member: thiazole synthase (EC 2.8.1.10). Genes: thiG (AQ619_09160, A0A0P0P063)
  [ThiS sulfur-carrier protein]-C-terminal-Gly-aminoethanethioate + 2-iminoacetate + 1-deoxy-D-xylulose 5-phosphate = [ThiS sulfur-carrier protein]-C-terminal Gly-Gly + 2-[(2R,5Z)-2-carboxy-4-methylthiazol-5(2H)-ylidene]ethyl phosphate + 2 H2O + H(+) [RHEA:26297]
Other members. Genes: AQ619_14990 (A0A0P0P2H1)
